Organism: Lactuca sativa
Source: MapMan bin assignment (PLAZA 5.0)

Genes assigned to this bin (3):
- Lsat_1_v5_gn_8_62540
- Lsat_1_v5_gn_5_46160
- Lsat_1_v5_gn_5_30281

MapMan bin: Solute transport > carrier-mediated transport > DMT superfamily > NST-TPT group > nucleotide sugar transporter (UTR7)
Identifier: 24.2.1.1.8
Parent bin: Solute transport > carrier-mediated transport > DMT superfamily > NST-TPT group
